# Pyrimidine metabolism - Mycolicibacterium tokaiense
KEGG pathway mty00240
Organism: Mycolicibacterium tokaiense (Prokaryotes > Bacteria > Actinomycetota > Mycolicibacterium)
The steps and any description are KEGG's general ones. This genome's genes are matched to them by orthology.
Class: Metabolism > Nucleotide metabolism

## Pyrimidine deoxyribonucleotide biosynthesis, UDP => dTTP (module M00938, complete in this genome)
Step 1: UDP => dUDP. dUDP + Thioredoxin disulfide + H2O <=> Thioredoxin + UDP (R02018, EC 1.17.4.1). Catalysed by ribonucleoside-diphosphate reductase alpha chain: nrdE2 (MTOK_38650); ribonucleoside-diphosphate reductase beta chain: MTOK_08990, nrdF2 (MTOK_38770).
Step 2: dUDP <=> dUTP. ATP + dUDP <=> ADP + dUTP (R02331, EC 2.7.4.6). Catalysed by nucleoside-diphosphate kinase: ndk (MTOK_59840).
Step 3: dUTP => dUMP. dUTP + H2O <=> dUMP + Diphosphate (R02100, EC 3.6.1.23). Catalysed by dUTP diphosphatase: dut (MTOK_41980).
Step 4: dUMP => dTMP. dUMP + 5,10-Methylenetetrahydrofolate <=> Dihydrofolate + dTMP (R02101, EC 2.1.1.45). Catalysed by thymidylate synthase: thyA (MTOK_41320). Alternatively: 5,10-Methylenetetrahydrofolate + dUMP + NADPH + H+ <=> Tetrahydrofolate + dTMP + NADP+ (R06613, EC 2.1.1.148). Catalysed by thymidylate synthase (FAD): thyX (MTOK_41410).
Step 5: dTMP => dTDP. ATP + dTMP <=> ADP + dTDP (R02094, EC 2.7.4.9). Catalysed by dTMP kinase: tmk (MTOK_35310).
Step 6: dTDP <=> dTTP. ATP + dTDP <=> ADP + dTTP (R02093, EC 2.7.4.6). Catalysed by nucleoside-diphosphate kinase: ndk.

## Pyrimidine ribonucleotide biosynthesis, UMP => UDP/UTP,CDP/CTP (module M00052, complete in this genome)
Step 1: UMP <=> UDP. ATP + UMP <=> ADP + UDP (R00158, EC 2.7.4.22). Catalysed by uridylate kinase: pyrH (MTOK_40370).
Step 2: UDP <=> UTP. ATP + UDP <=> ADP + UTP (R00156, EC 2.7.4.6). Catalysed by nucleoside-diphosphate kinase: ndk.
Step 3: UTP => CTP. ATP + UTP + Ammonia <=> ADP + Orthophosphate + CTP (R00571, EC 6.3.4.2). Catalysed by CTP synthase: pyrG (MTOK_50980). Alternatively: ATP + UTP + L-Glutamine + H2O <=> ADP + Orthophosphate + CTP + L-Glutamate (R00573, EC 6.3.4.2). Catalysed by CTP synthase: pyrG.
Step 4: CTP <=> CDP. ATP + CDP <=> ADP + CTP (R00570, EC 2.7.4.6). Catalysed by nucleoside-diphosphate kinase: ndk.

## Deoxyribonucleotide biosynthesis, ADP/GDP/CDP/UDP => dATP/dGTP/dCTP/dUTP (module M00053, complete in this genome)
Step 1: ADP => dADP. dADP + Thioredoxin disulfide + H2O <=> Thioredoxin + ADP (R02017, EC 1.17.4.1). Catalysed by ribonucleoside-diphosphate reductase alpha chain: nrdE2; ribonucleoside-diphosphate reductase beta chain: MTOK_08990, nrdF2.
Step 2: dADP => dATP. ATP + dADP <=> ADP + dATP (R01137, EC 2.7.4.6). Catalysed by nucleoside-diphosphate kinase: ndk.
Step 3: New starting compound: GDP => dGDP. dGDP + Thioredoxin disulfide + H2O <=> GDP + Thioredoxin (R02019, EC 1.17.4.1). Catalysed by ribonucleoside-diphosphate reductase alpha chain: nrdE2; ribonucleoside-diphosphate reductase beta chain: MTOK_08990, nrdF2.
Step 4: dGDP => dGTP. ATP + dGDP <=> ADP + dGTP (R01857, EC 2.7.4.6). Catalysed by nucleoside-diphosphate kinase: ndk.
Step 5: New starting compound: CDP => dCDP. dCDP + Thioredoxin disulfide + H2O <=> Thioredoxin + CDP (R02024, EC 1.17.4.1). Catalysed by ribonucleoside-diphosphate reductase alpha chain: nrdE2; ribonucleoside-diphosphate reductase beta chain: MTOK_08990, nrdF2.
Step 6: dCDP <=> dCTP. ATP + dCDP <=> ADP + dCTP (R02326, EC 2.7.4.6). Catalysed by nucleoside-diphosphate kinase: ndk.
Step 7: New starting compound: UDP => dUDP. Reaction R02018 (nrdE2, MTOK_08990, nrdF2), as in step 1 of module M00938.
Step 8: dUDP <=> dUTP. Reaction R02331 (ndk), as in step 2 of module M00938.

## De novo pyrimidine biosynthesis, glutamine (+ PRPP) => UMP (module M00051, partly present)
Step 1: L-Glutamine => Carbamoyl phosphate. 2 ATP + L-Glutamine + HCO3- + H2O <=> 2 ADP + Orthophosphate + L-Glutamate + Carbamoyl phosphate (R00575, EC 6.3.5.5). Catalysed by carbamoyl-phosphate synthase large subunit: carB (MTOK_43720); carbamoyl-phosphate synthase small subunit: carA (MTOK_43710).
Step 2: Carbamoyl phosphate => N-Carbamoyl-L-aspartate. Carbamoyl phosphate + L-Aspartate <=> Orthophosphate + N-Carbamoyl-L-aspartate (R01397, EC 2.1.3.2). Catalysed by aspartate carbamoyltransferase catalytic subunit: pyrB (MTOK_43680).
Step 3: N-Carbamoyl-L-aspartate <=> (S)-Dihydroorotate. (S)-Dihydroorotate + H2O <=> N-Carbamoyl-L-aspartate (R01993, EC 3.5.2.3). Catalysed by dihydroorotase: pyrC (MTOK_43690), MTOK_55480.
Step 4: (S)-Dihydroorotate <=> Orotate. (S)-Dihydroorotate + Quinone <=> Orotate + Hydroquinone (R01868, EC 1.3.5.2). Catalysed by dihydroorotate dehydrogenase: pyrD (MTOK_54070).
Step 5: Orotate + 5-Phospho-alpha-D-ribose 1-diphosphate <=> Orotidine 5'-phosphate. Orotidine 5'-phosphate + Diphosphate <=> Orotate + 5-Phospho-alpha-D-ribose 1-diphosphate (R01870, EC 2.4.2.10). Catalysed by orotate phosphoribosyltransferase: pyrE (MTOK_08110).
Step 6: Orotidine 5'-phosphate => UMP. Orotidine 5'-phosphate <=> UMP + CO2 (R00965, EC 4.1.1.23). Catalysed by orotidine-5'-phosphate decarboxylase: pyrF (MTOK_43730).

## Further reactions
* 3-Ureidopropionate => beta-Alanine. 3-Ureidopropionate + H2O <=> beta-Alanine + CO2 + Ammonia (R00905, EC 3.5.1.6). Catalysed by beta-ureidopropionase / N-carbamoyl-L-amino-acid hydrolase: MTOK_18130, MTOK_54120.
* (R)-3-Ureidoisobutyrate => (R)-3-Amino-2-methylpropanoate. (R)-3-Ureidoisobutyrate + H2O <=> (R)-3-Amino-2-methylpropanoate + CO2 + Ammonia (R04666, EC 3.5.1.6). Catalysed by beta-ureidopropionase / N-carbamoyl-L-amino-acid hydrolase: MTOK_18130, MTOK_54120.
* Uracil => UMP. UMP + Diphosphate <=> Uracil + 5-Phospho-alpha-D-ribose 1-diphosphate (R00966, EC 2.4.2.9). Catalysed by uracil phosphoribosyltransferase: upp_1 (MTOK_34310), upp_2 (MTOK_45880); pyrimidine operon attenuation protein / uracil phosphoribosyltransferase: pyrR (MTOK_43670).
* UMP => Uridine. UMP + H2O <=> Uridine + Orthophosphate (R00963, EC 3.1.3.5). Catalysed by 5'-nucleotidase: MTOK_11250; 5'/3'-nucleotidase: surE (MTOK_51570).
* dUMP => dUDP. ATP + dUMP <=> ADP + dUDP (R02098, EC 2.7.4.9). Catalysed by dTMP kinase: tmk.
* dUMP => Deoxyuridine. dUMP + H2O <=> Deoxyuridine + Orthophosphate (R02102, EC 3.1.3.5). Catalysed by 5'-nucleotidase: MTOK_11250; 5'/3'-nucleotidase: surE.
* Deoxyuridine <=> Uracil. Deoxyuridine + Orthophosphate <=> Uracil + 2-Deoxy-D-ribose 1-phosphate (R02484, EC 2.4.2.4). Catalysed by thymidine phosphorylase: deoA (MTOK_34280).
* dTMP => Thymidine. dTMP + H2O <=> Thymidine + Orthophosphate (R01569, EC 3.1.3.5). Catalysed by 5'-nucleotidase: MTOK_11250; 5'/3'-nucleotidase: surE.
* Thymidine <=> Thymine + 2-Deoxy-D-ribose 1-phosphate. Thymidine + Orthophosphate <=> Thymine + 2-Deoxy-D-ribose 1-phosphate (R01570, EC 2.4.2.4). Catalysed by thymidine phosphorylase: deoA.
* dTTP => dTMP. dTTP + H2O <=> dTMP + Diphosphate (R11323, EC 3.6.1.9, 3.6.1.-). Catalysed by nucleoside triphosphate diphosphatase: mazG (MTOK_06740); nucleoside triphosphate pyrophosphatase: MTOK_34970.
* UTP => UMP. UTP + H2O <=> UMP + Diphosphate (R00662, EC 3.6.1.9, 3.6.1.-). Catalysed by nucleoside triphosphate diphosphatase: mazG; nucleoside triphosphate pyrophosphatase: MTOK_34970.
* CTP => CMP. CTP + H2O <=> CMP + Diphosphate (R00515, EC 3.6.1.9, 3.6.1.-). Catalysed by nucleoside triphosphate diphosphatase: mazG; nucleoside triphosphate pyrophosphatase: MTOK_34970.
* Cytosine => Uracil. Cytosine + H2O <=> Uracil + Ammonia (R00974, EC 3.5.4.1). Catalysed by cytosine/creatinine deaminase: codA_1 (MTOK_51470), codA_2 (MTOK_56750); cytosine/creatinine deaminase: MTOK_60510.
* CMP => Cytidine. CMP + H2O <=> Cytidine + Orthophosphate (R00511, EC 3.1.3.5). Catalysed by 5'-nucleotidase: MTOK_11250; 5'/3'-nucleotidase: surE.
* CMP <=> CDP. ATP + CMP <=> ADP + CDP (R00512, EC 2.7.4.25). Catalysed by CMP/dCMP kinase: cmk (MTOK_50910).
* dCMP => Deoxycytidine. dCMP + H2O <=> Deoxycytidine + Orthophosphate (R01664, EC 3.1.3.5). Catalysed by 5'-nucleotidase: MTOK_11250; 5'/3'-nucleotidase: surE.
* dCMP <=> dCDP. ATP + dCMP <=> ADP + dCDP (R01665, EC 2.7.4.25). Catalysed by CMP/dCMP kinase: cmk.
* 2'-Deoxy-5-hydroxymethylcytidine-5'-diphosphate => 2'-Deoxy-5-hydroxymethylcytidine-5'-triphosphate. 2'-Deoxy-5-hydroxymethylcytidine-5'-diphosphate + ATP <=> 2'-Deoxy-5-hydroxymethylcytidine-5'-triphosphate + ADP (R00139, EC 2.7.4.6). Catalysed by nucleoside-diphosphate kinase: ndk.
* Deoxycytidine => Deoxyuridine. Deoxycytidine + H2O <=> Deoxyuridine + Ammonia (R02485, EC 3.5.4.5). Catalysed by cytidine deaminase: cdd (MTOK_34270).
* dCTP => dUTP. dCTP + H2O <=> dUTP + Ammonia (R02325, EC 3.5.4.13). Catalysed by dCTP deaminase: dcd (MTOK_08910).
* Cytidine => Uridine. Cytidine + H2O <=> Uridine + Ammonia (R01878, EC 3.5.4.5). Catalysed by cytidine deaminase: cdd.
* 5-Methylcytosine => Thymine. 5-Methylcytosine + H2O <=> Thymine + Ammonia (R01411, EC 3.5.4.1). Catalysed by cytosine/creatinine deaminase: codA_1, codA_2; cytosine/creatinine deaminase: MTOK_60510.
* 3'-UMP => Uridine. 3'-UMP + H2O <=> Uridine + Orthophosphate (R01877, EC 3.1.3.6). Catalysed by 5'/3'-nucleotidase: surE.
* 3'-CMP => Cytidine. 3'-CMP + H2O <=> Cytidine + Orthophosphate (R02370, EC 3.1.3.6). Catalysed by 5'/3'-nucleotidase: surE.

## Compounds on the reference map, across all species
UDP; DNA; RNA; CMP; CTP; L-Glutamine; UTP; Urea; beta-Alanine; UMP; Uracil; CDP; 5-Phospho-alpha-D-ribose 1-diphosphate; Carbamoyl phosphate; Thymine; Thymidine; 3-Oxopropanoate; dCMP; Orotate; Uridine; (S)-Dihydroorotate; dTDP; dTMP; dUMP; Cytosine; Malonate; 5,6-Dihydrouracil; N-Carbamoyl-L-aspartate; dCTP; dTTP; dUTP; Cytidine; Deoxyuridine; 2-Deoxy-D-ribose 1-phosphate; dCDP; Barbiturate; Deoxycytidine; 3',5'-Cyclic CMP; 3-Hydroxypropanoate; Orotidine 5'-phosphate; Pseudouridine 5'-phosphate; (R)-3-Amino-2-methylpropanoate; dUDP; 3'-UMP; Carbamate; Pseudouridine; Methylmalonate; 2',3'-Cyclic CMP; 2',3'-Cyclic UMP; 5-Methylcytosine; 3-Ureidopropionate; 5-Hydroxymethyldeoxycytidylate; 5-Methylbarbiturate; 3'-CMP; P1,P4-Bis(5'-uridyl) tetraphosphate; 2'-Deoxy-5-hydroxymethylcytidine-5'-diphosphate; 2'-Deoxy-5-hydroxymethylcytidine-5'-triphosphate; 3-Oxo-3-ureidopropanoate; (Z)-3-Ureidoacrylate peracid; (Z)-3-Peroxyaminoacrylate; Aminoacrylate; Ureidoacrylate; 3-Oxo-3-ureidoisobutyrate; (R)-5,6-Dihydrothymine; (R)-3-Ureidoisobutyrate; 3',5'-Cyclic UMP

## Modules complete in this genome
* Pyrimidine ribonucleotide biosynthesis, UMP => UDP/UTP,CDP/CTP (M00052)
* Deoxyribonucleotide biosynthesis, ADP/GDP/CDP/UDP => dATP/dGTP/dCTP/dUTP (M00053)
* Pyrimidine deoxyribonucleotide biosynthesis, UDP => dTTP (M00938)

## Related pathways
* Pentose phosphate pathway; Arginine biosynthesis; Alanine, aspartate and glutamate metabolism; Valine, leucine and isoleucine degradation; beta-Alanine metabolism
